# Saccharomyces cerevisiae YJM1332

Carbohydrate-active enzymes of this genome, by CAZy family (locus or protein name [GenBank protein]).
Taxonomy ID: 1294348
Lineage: cellular organisms; Eukaryota; Opisthokonta; Fungi; Dikarya; Ascomycota; saccharomyceta; Saccharomycotina; Saccharomycetes; Saccharomycetales; Saccharomycetaceae; Saccharomyces; Saccharomyces cerevisiae
Glycoside Hydrolases (GH) in 51 proteins; GlycosylTransferases (GT) in 66 proteins; Carbohydrate Esterases (CE) in 2 proteins; Auxiliary Activitys (AA) in 6 proteins; Carbohydrate-Binding Modules (CBM) in 15 proteins

GH5
  H796_YJM1332B00163 [AJQ10402.1]
  H796_YJM1332I00183 [AJR46447.1]
  H796_YJM1332O00360 (Spr1) [AJT95525.1]
  H796_YJM1332L05129 (Exg1) [AJV53970.1]
  H796_YJM1332D00492 (Exg2) [AJU93016.1]
GH13
  H796_YJM1332B00407 (Mal32) [AJQ10636.1]
  H796_YJM1332G00551 (Ima1) [AJS21597.1]
GH13+GH133
  H796_YJM1332P00459 (Gdb1) [AJW17986.1]
GH15
  H796_YJM1332I00077 (Sga1) [AJR46351.1]
GH16
  H796_YJM1332G00454 (Crh1) [AJS21505.1]
  H796_YJM1332G00402 (Skn1) [AJS21461.1]
  H796_YJM1332P00432 (Kre6) [AJW17961.1]
GH17
  H796_YJM1332G00546 (Bgl2) [AJS21592.1]
  H796_YJM1332G00543 (Scw4) [AJS21589.1]
  H796_YJM1332G00230 (Scw11) [AJS21304.1]
  H796_YJM1332M00462 (Scw10) [AJS83999.1]
GH18
  H796_YJM1332D00601 (Cts2) [AJU93115.1]
GH18+CBM19
  H796_YJM1332L05116 (Cts1) [AJV53957.1]
GH28
  H796_YJM1332J00365 (Pgu1) [AJV40507.1]
GH31
  H796_YJM1332B00335 (Rot2) [AJQ10568.1]
GH37
  H796_YJM1332B00108 (Nth2) [AJQ10352.1]
  H796_YJM1332D00238 (Nth1) [AJU92778.1]
GH38
  H796_YJM1332G00105 (Ams1) [AJS21192.1]
GH47
  H796_YJM1332H00267 (Mnl1) [AJV31476.1]
  H796_YJM1332L00120 (Mnl2) [AJV53766.1]
  H796_YJM1332J00344 (Mns1) [AJV40486.1]
GH63
  H796_YJM1332G00231 (Cwh41) [AJS21305.1]
GH65
  H796_YJM1332P00303 (Ath1) [AJW17845.1]
GH72
  H796_YJM1332M00365 (Gas3) [AJS83907.1]
  H796_YJM1332O00034 (Gas4) [AJT95234.1]
  H796_YJM1332O00138 (Gas5) [AJT95328.1]
GH72+CBM43
  H796_YJM1332M00464 (Gas1) [AJS84001.1]
  H796_YJM1332L05174 (Gas2) [AJV54005.1]
GH76
  H796_YJM1332K00177 (Dcw1) [AJS45119.1]
  H796_YJM1332M00389 (Dfg5) [AJS83931.1]
GH81
  H796_YJM1332N00395 (Dse4) [AJT20552.1]
  H796_YJM1332L00200 (Acf2) [AJV53841.1]
GH132
  H796_YJM1332I00051 (Sim1) [AJR46328.1]
  H796_YJM1332K00267 (Uth1) [AJS45201.1]
  H796_YJM1332M00397 [AJS83938.1]
  H796_YJM1332N00256 (Sun4) [AJT20431.1]
  H796_YJM1332J00097 (Nca3) [AJV40270.1]
GHnc
  H796_YJM1332B00186 (Ecm33) [AJQ10424.1]
  H796_YJM1332C00024 (Sps22) [AJQ40907.1]
  H796_YJM1332M00345 [AJS83888.1]
  H796_YJM1332D00746 (Sps2) [AJU93254.1]
  H796_YJM1332D00292 (Pst1) [AJU92827.1]
GT1
  H796_YJM1332B00179 (Alg14) [AJQ10417.1]
  H796_YJM1332G00211 (Alg13) [AJS21288.1]
  H796_YJM1332L05025 (Atg26) [AJV53872.1]
GT2
  H796_YJM1332B00129 (Chs3) [AJQ10372.1]
  H796_YJM1332B00144 (Chs2) [AJQ10385.1]
  H796_YJM1332N00133 (Chs1) [AJT20311.1]
  H796_YJM1332P00053 (Alg5) [AJW17605.1]
  H796_YJM1332P00458 (Dpm1) [AJW17985.1]
GT3
  H796_YJM1332L05089 (Gsy2) [AJV53931.1]
  H796_YJM1332F00082 (Gsy1) [AJV22148.1]
GT4
  H796_YJM1332G00193 (Alg2) [AJS21273.1]
  H796_YJM1332N00273 (Alg11) [AJT20446.1]
  H796_YJM1332P00105 (Spt14) [AJW17655.1]
GT8
  H796_YJM1332O00488 (Gnt1) [AJT95644.1]
  H796_YJM1332J00076 (Glg2) [AJV40249.1]
GT15
  H796_YJM1332B00305 (Ktr4) [AJQ10540.1]
  H796_YJM1332B00313 (Ktr3) [AJQ10548.1]
  H796_YJM1332I00092 (Ktr7) [AJR46364.1]
  H796_YJM1332K00285 (Ktr2) [AJS45218.1]
  H796_YJM1332N00296 (Ktr5) [AJT20464.1]
  H796_YJM1332O00271 (Ktr1) [AJT95443.1]
  H796_YJM1332D00709 (Kre2) [AJU93219.1]
  H796_YJM1332P00226 (Ktr6) [AJW17771.1]
  H796_YJM1332J00074 (Yur1) [AJV40247.1]
GT20
  H796_YJM1332B00233 (Tps1) [AJQ10469.1]
  H796_YJM1332M00034 (Tsl1) [AJS83608.1]
  H796_YJM1332M00415 (Tps3) [AJS83954.1]
  H796_YJM1332D00313 (Tps2) [AJU92846.1]
GT22
  H796_YJM1332G00117 (Gpi10) [AJS21204.1]
  H796_YJM1332N00355 (Alg12) [AJT20516.1]
  H796_YJM1332N00110 (Alg9) [AJT20288.1]
  H796_YJM1332O00318 (Smp3) [AJT95485.1]
GT24
  H796_YJM1332O00501 (Kre5) [AJT95657.1]
GT32
  H796_YJM1332G00220 (Och1) [AJS21295.1]
  H796_YJM1332J00290 (Hoc1) [AJV40437.1]
  H796_YJM1332P00222 (Sur1) [AJW17768.1]
GT33
  H796_YJM1332B00219 (Alg1) [AJQ10455.1]
GT34
  H796_YJM1332D00476 (Mnn10) [AJU93000.1]
  H796_YJM1332J00033 (Mnn11) [AJV40209.1]
GT35
  H796_YJM1332P00435 (Gph1) [AJW17963.1]
GT39
  H796_YJM1332A00038 (Pmt2) [AJO95913.1]
  H796_YJM1332G00464 (Pmt6) [AJS21514.1]
  H796_YJM1332O00489 (Pmt3) [AJT95645.1]
  H796_YJM1332D00148 (Pmt5) [AJU92694.1]
  H796_YJM1332D00147 (Pmt1) [AJU92693.1]
  H796_YJM1332D00536 [AJU93056.1]
  H796_YJM1332J00357 (Pmt4) [AJV40499.1]
GT48
  H796_YJM1332G00290 (Gsc2) [AJS21360.1]
  H796_YJM1332M00463 (Fks3) [AJS84000.1]
  H796_YJM1332L05173 (Fks1) [AJV54004.1]
GT50
  H796_YJM1332J00233 (Gpi14) [AJV40388.1]
GT57
  H796_YJM1332O00239 (Alg8) [AJT95414.1]
  H796_YJM1332O00172 (Alg6) [AJT95356.1]
GT58
  H796_YJM1332B00026 (Alg3) [AJQ10274.1]
GT59
  H796_YJM1332G00494 (Die2) [AJS21541.1]
GT62
  H796_YJM1332M00017 (Van1) [AJS83593.1]
  H796_YJM1332E00040 (Anp1) [AJU47040.1]
  H796_YJM1332P00229 (Mnn9) [AJW17774.1]
GT66
  H796_YJM1332G00235 (Stt3) [AJS21309.1]
GT71
  H796_YJM1332B00121 (Mnn2) [AJQ10364.1]
  H796_YJM1332I00160 (Mnt3) [AJR46426.1]
  H796_YJM1332G00005 (Mnt2) [AJS21099.1]
  H796_YJM1332N00388 (Mnt4) [AJT20546.1]
  H796_YJM1332E00080 (Mnn1) [AJU47074.1]
  H796_YJM1332J00030 (Mnn5) [AJV40206.1]
GT76
  H796_YJM1332B00111 (Gpi18) [AJQ10355.1]
CE4
  H796_YJM1332L05137 (Cda1) [AJV53976.1]
  H796_YJM1332L05139 (Cda2) [AJV53978.1]
AA1
  H796_YJM1332M00200 (Fet3) [AJS83753.1]
  H796_YJM1332D00731 (Gmc1) [AJU93241.1]
  H796_YJM1332F00020 (Fet5) [AJV22097.1]
AA6
  H796_YJM1332B00158 (Rfs1) [AJQ10398.1]
  H796_YJM1332C00069 (Ycp4) [AJQ40949.1]
  H796_YJM1332D00267 (Pst2) [AJU92805.1]
CBM18+GH16
  H796_YJM1332E00036 (Utr2) [AJU47036.1]
  H796_YJM1332L05047 (Crr1) [AJV53894.1]
CBM21
  H796_YJM1332I00129 (Pig2) [AJR46398.1]
  H796_YJM1332E00144 (Gip2) [AJU47134.1]
  H796_YJM1332O00347 (Gac1) [AJT95513.1]
  H796_YJM1332L05105 (Pig1) [AJV53946.1]
CBM48
  H796_YJM1332G00052 (Sip2) [AJS21144.1]
  H796_YJM1332N00150 (Mdg1) [AJT20328.1]
  H796_YJM1332E00112 (Gal83) [AJU47103.1]
  H796_YJM1332H00207 (Crp1) [AJV31419.1]
  H796_YJM1332P00094 (Uip4) [AJW17645.1]
CBM48+GH13
  H796_YJM1332E00069 (Glc3) [AJU47065.1]